Lanosterol biosynthesis in Eudyptula minor

Class: Terpene metabolism. Proteins placed by automatic annotation (unreviewed entries).

Sub-pathway: lanosterol from farnesyl diphosphate
Step 1 of 3: squalene synthase (EC 2.5.1.21). Genes: FDFT1_1 (FQV19_0004349, A0A8J4MYY5)
  2 (2E,6E)-farnesyl diphosphate + NADPH + H(+) = squalene + 2 diphosphate + NADP(+) [RHEA:32295]
  2 (2E,6E)-farnesyl diphosphate + NADH + H(+) = squalene + 2 diphosphate + NAD(+) [RHEA:32299]
  2 (2E,6E)-farnesyl diphosphate = presqualene diphosphate + diphosphate [RHEA:22672]
  presqualene diphosphate + NADH + H(+) = squalene + diphosphate + NAD(+) [RHEA:22228]
  presqualene diphosphate + NADPH + H(+) = squalene + diphosphate + NADP(+) [RHEA:22232]
Step 1 of 3: squalene synthase (EC 2.5.1.21). Genes: FDFT1_0 (FQV19_0004149, A0A8J4K289)
  2 (2E,6E)-farnesyl diphosphate + NADH + H(+) = squalene + 2 diphosphate + NAD(+) [RHEA:32299]
  2 (2E,6E)-farnesyl diphosphate + NADPH + H(+) = squalene + 2 diphosphate + NADP(+) [RHEA:32295]
  presqualene diphosphate + NADH + H(+) = squalene + diphosphate + NAD(+) [RHEA:22228]
  presqualene diphosphate + NADPH + H(+) = squalene + diphosphate + NADP(+) [RHEA:22232]
  2 (2E,6E)-farnesyl diphosphate = presqualene diphosphate + diphosphate [RHEA:22672]
Step 2 of 3: squalene monooxygenase (EC 1.14.14.17). Genes: SQLE_1 (FQV19_0007119, A0A8J4JSP0), SQLE_0 (FQV19_0004030, A0A8J4JXA2)
  squalene + reduced [NADPH--hemoprotein reductase] + O2 = (S)-2,3-epoxysqualene + oxidized [NADPH--hemoprotein reductase] + H2O + H(+) [RHEA:25282]
